# RNA biosynthesis > transcriptional regulation > MYB  transcription factor superfamily > transcription factor (REVEILLE)

Organism: Erigeron canadensis
Source: MapMan bin assignment (PLAZA 5.0)

Genes assigned to this bin (6):
ECA232G3419, ECA234G4517, ECA238G0786, ECA238G3765, ECA240G1436, ECA247G0035

Identifier: 15.5.2.4
Parent bin: RNA biosynthesis > transcriptional regulation > MYB  transcription factor superfamily
